Organism: Sphingomonas suaedae. Proteins placed by automatic annotation (unreviewed entries).

Sub-pathway: (S)-dihydroorotate from bicarbonate
Step 1 of 3: carbamoyl-phosphate synthase (glutamine-hydrolyzing) (EC 6.3.5.5); glutaminase (EC 3.5.1.2). Genes: carA (FPZ54_02275, A0A518RC70)
  hydrogencarbonate + L-glutamine + 2 ATP + H2O = carbamoyl phosphate + L-glutamate + 2 ADP + phosphate + 2 H(+) [RHEA:18633]
  L-glutamine + H2O = L-glutamate + NH4(+) [RHEA:15889]
Step 1 of 3: carbamoyl-phosphate synthase (glutamine-hydrolyzing) (EC 6.3.5.5); carbamoyl-phosphate synthase (ammonia) (EC 6.3.4.16). Genes: carB (FPZ54_02285, A0A518RBZ4)
  hydrogencarbonate + L-glutamine + 2 ATP + H2O = carbamoyl phosphate + L-glutamate + 2 ADP + phosphate + 2 H(+) [RHEA:18633]
  hydrogencarbonate + NH4(+) + 2 ATP = carbamoyl phosphate + 2 ADP + phosphate + 2 H(+) [RHEA:18029]
Step 2 of 3: aspartate carbamoyltransferase (EC 2.1.3.2). Genes: pyrB (FPZ54_02240, A0A518RBX5)
  carbamoyl phosphate + L-aspartate = N-carbamoyl-L-aspartate + phosphate + H(+) [RHEA:20013]

Sub-pathway: orotate from (S)-dihydroorotate (quinone route)
Step 1 of 1: dihydroorotate dehydrogenase (quinone) (EC 1.3.5.2). Genes: pyrD (FPZ54_11385, A0A518RLB0)
  (S)-dihydroorotate + a quinone = orotate + a quinol [RHEA:30187]

Sub-pathway: UMP from orotate
Step 1 of 2: orotate phosphoribosyltransferase (EC 2.4.2.10). Genes: pyrE (FPZ54_15220, A0A518RLK6)
  orotidine 5'-phosphate + diphosphate = orotate + 5-phospho-alpha-D-ribose 1-diphosphate [RHEA:10380]
Step 2 of 2: orotidine-5'-phosphate decarboxylase (EC 4.1.1.23). Genes: pyrF (FPZ54_05180, A0A518RDI7)
  orotidine 5'-phosphate + H(+) = UMP + CO2 [RHEA:11596]

Pathway: UMP biosynthesis via de novo pathway (pyrimidine metabolism) in Sphingomonas suaedae.
